# SGCB
Organism: Homo sapiens
Evidence: text mining, prediction, high-throughput screens or automatic expansion of pathway diagrams; not curated as such by hand
Identifier: Q16585
Protein name: Beta-sarcoglycan

Text-mined or predicted regulation:
Transcription factors without a cited paper, each regulates transcription of SGCB: CTCF, E2F4, EGR1, ETS1, STAT1 [PAZAR, DoRothEA confidence D]